Organism: Bacillus thermotolerans. Proteins placed by automatic annotation (unreviewed entries).

Member: 3-hydroxyacyl-CoA dehydrogenase (EC 1.1.1.35). Genes: QY95_00515 (A0A0F5I8E4)
  a (3S)-3-hydroxyacyl-CoA + NAD(+) = a 3-oxoacyl-CoA + NADH + H(+) [RHEA:22432]

Pathway: fatty acid beta-oxidation (lipid metabolism) in Bacillus thermotolerans.
